A KEGG organism pathway
Organism: Nyctereutes procyonoides (raccoon dog) (Eukaryotes > Animals > Mammals > Carnivora)
Projected from a reference pathway through KEGG orthologs, so not all of it need apply to this organism.

## Reaction sequence 1
(1) L-Glutamate => 4-Aminobutanoate. L-Glutamate <=> 4-Aminobutanoate + CO2 (R00261, EC 4.1.1.15). Catalysed by glutamate decarboxylase: 129495458, GAD1 (129498677), GAD2 (129513324), 129514495.
(2) 4-Aminobutanoate <=> Succinate semialdehyde. 4-Aminobutanoate + 2-Oxoglutarate <=> Succinate semialdehyde + L-Glutamate (R01648, EC 2.6.1.19). Catalysed by 4-aminobutyrate aminotransferase / (S)-3-amino-2-methylpropionate transaminase: ABAT (129520173).
(3) Succinate semialdehyde => Succinate. Succinate semialdehyde + NAD+ + H2O <=> Succinate + NADH + H+ (R00713, EC 1.2.1.24). Catalysed by succinate-semialdehyde dehydrogenase: ALDH5A1 (129507866).

## Further reactions
* L-Glutamate <=> Ammonia + 2-Oxoglutarate. L-Glutamate + NAD+ + H2O <=> 2-Oxoglutarate + Ammonia + NADH + H+ (R00243, EC 1.4.1.3). Catalysed by glutamate dehydrogenase (NAD(P)+): 129501181, GLUD1 (129509716), 129510843.
* L-Glutamate <=> Ammonia + 2-Oxoglutarate. L-Glutamate + NADP+ + H2O <=> 2-Oxoglutarate + Ammonia + NADPH + H+ (R00248, EC 1.4.1.3). Catalysed by glutamate dehydrogenase (NAD(P)+): 129501181, GLUD1, 129510843.
* L-Glutamate => L-Glutamine. ATP + L-Glutamate + Ammonia <=> ADP + Orthophosphate + L-Glutamine (R00253, EC 6.3.1.2). Catalysed by glutamine synthetase: GLUL (129505937), 129509969, 129518458.
* L-Glutamine => Ammonia + L-Glutamate. L-Glutamine + H2O <=> L-Glutamate + Ammonia (R00256, EC 3.5.1.2, 6.3.5.5). Catalysed by glutaminase: GLS (129522673), GLS2 (129511495); carbamoyl-phosphate synthase / aspartate carbamoyltransferase / dihydroorotase: CAD (129511123).
* Ammonia => Carbamoyl phosphate. 2 ATP + Ammonia + CO2 + H2O <=> 2 ADP + Orthophosphate + Carbamoyl phosphate (R00149, EC 6.3.4.16). Catalysed by carbamoyl-phosphate synthase (ammonia): CPS1 (129522784).
* L-Glutamine => Carbamoyl phosphate. 2 ATP + L-Glutamine + HCO3- + H2O <=> 2 ADP + Orthophosphate + L-Glutamate + Carbamoyl phosphate (R00575, EC 6.3.5.5). Catalysed by carbamoyl-phosphate synthase / aspartate carbamoyltransferase / dihydroorotase: CAD.
* 2-Oxoglutaramate => 2-Oxoglutarate. 2-Oxoglutaramate + H2O <=> 2-Oxoglutarate + Ammonia (R00269, EC 3.5.1.3). Catalysed by omega-amidase: NIT2 (129503790).
* L-Glutamine => D-Glucosamine 6-phosphate. L-Glutamine + D-Fructose 6-phosphate <=> L-Glutamate + D-Glucosamine 6-phosphate (R00768, EC 2.6.1.16). Catalysed by glutamine---fructose-6-phosphate transaminase (isomerizing): GFPT2 (129494669), GFPT1 (129511393).
* L-Glutamine => 5-Phosphoribosylamine. 5-Phosphoribosylamine + Diphosphate + L-Glutamate <=> L-Glutamine + 5-Phospho-alpha-D-ribose 1-diphosphate + H2O (R01072, EC 2.4.2.14). Catalysed by amidophosphoribosyltransferase: PPAT (129519611).
* (S)-1-Pyrroline-5-carboxylate <=> L-Glutamate. (S)-1-Pyrroline-5-carboxylate + NAD+ + 2 H2O <=> L-Glutamate + NADH + H+ (R00707, EC 1.2.1.88). Catalysed by 1-pyrroline-5-carboxylate dehydrogenase: ALDH4A1 (129513461).
* (S)-1-Pyrroline-5-carboxylate <=> L-Glutamate. (S)-1-Pyrroline-5-carboxylate + NADP+ + 2 H2O <=> L-Glutamate + NADPH + H+ (R00708, EC 1.2.1.88). Catalysed by 1-pyrroline-5-carboxylate dehydrogenase: ALDH4A1.
* Citrate => beta-Citryl-L-glutamate. ATP + Citrate + L-Glutamate <=> ADP + Orthophosphate + beta-Citryl-L-glutamate (R10677, EC 6.3.1.17). Catalysed by beta-citrylglutamate/N-acetylaspartylglutamate synthase: RIMKLB (129517123).
* L-Alanine <=> Pyruvate. L-Alanine + 2-Oxoglutarate <=> Pyruvate + L-Glutamate (R00258, EC 2.6.1.2). Catalysed by alanine transaminase: GPT (129502361), GPT2 (129520806).
* L-Alanine => Pyruvate. L-Alanine + Glyoxylate <=> Pyruvate + Glycine (R00369, EC 2.6.1.44). Catalysed by alanine-glyoxylate transaminase / (R)-3-amino-2-methylpropionate-pyruvate transaminase: AGXT2 (129509877); alanine-glyoxylate transaminase / serine-glyoxylate transaminase / serine-pyruvate transaminase: AGXT (129493816).
* 2-Oxosuccinamate => Oxaloacetate. 2-Oxosuccinamate + H2O <=> Oxaloacetate + Ammonia (R00348, EC 3.5.1.3). Catalysed by omega-amidase: NIT2.
* L-Aspartate <=> Oxaloacetate. L-Aspartate + 2-Oxoglutarate <=> Oxaloacetate + L-Glutamate (R00355, EC 2.6.1.1). Catalysed by aspartate aminotransferase, cytoplasmic: GOT1 (129493807), GOT1L1 (129516121); aspartate aminotransferase, mitochondrial: GOT2 (129514024).
* L-Aspartate => Oxaloacetate. L-Aspartate + H2O + Oxygen <=> Oxaloacetate + Ammonia + Hydrogen peroxide (R00357, EC 1.4.3.2). Catalysed by L-amino-acid oxidase: IL4I1 (129500106), 129520896.
* L-Asparagine => L-Aspartate. L-Asparagine + H2O <=> L-Aspartate + Ammonia (R00485, EC 3.5.1.1). Catalysed by L-asparaginase / beta-aspartyl-peptidase: ASRGL1 (129503117).
* L-Aspartate => N-Acetyl-L-aspartate. Acetyl-CoA + L-Aspartate <=> CoA + N-Acetyl-L-aspartate (R00487, EC 2.3.1.17). Catalysed by aspartate N-acetyltransferase: ASPNAT (129510558).
* N-Acetyl-L-aspartate => L-Aspartate. N-Acetyl-L-aspartate + H2O <=> Acetate + L-Aspartate (R00488, EC 3.5.1.15). Catalysed by aspartoacylase: ASPA (129513297).
* L-Aspartate <=> L-Asparagine. ATP + L-Aspartate + L-Glutamine + H2O <=> AMP + Diphosphate + L-Asparagine + L-Glutamate (R00578, EC 6.3.5.4). Catalysed by asparagine synthase (glutamine-hydrolysing): ASNS (129498102).
* L-Aspartate => N6-(1,2-Dicarboxyethyl)-AMP. GTP + IMP + L-Aspartate <=> GDP + Orthophosphate + N6-(1,2-Dicarboxyethyl)-AMP (R01135, EC 6.3.4.4). Catalysed by adenylosuccinate synthase: ADSS2 (129508853), ADSS1 (129495893).
* N6-(1,2-Dicarboxyethyl)-AMP => Fumarate. N6-(1,2-Dicarboxyethyl)-AMP <=> Fumarate + AMP (R01083, EC 4.3.2.2). Catalysed by adenylosuccinate lyase: ADSL (129511584).
* L-Aspartate => N-Carbamoyl-L-aspartate. Carbamoyl phosphate + L-Aspartate <=> Orthophosphate + N-Carbamoyl-L-aspartate (R01397, EC 2.1.3.2). Catalysed by carbamoyl-phosphate synthase / aspartate carbamoyltransferase / dihydroorotase: CAD.
* L-Aspartate => N-(L-Arginino)succinate. ATP + L-Citrulline + L-Aspartate <=> AMP + Diphosphate + N-(L-Arginino)succinate (R01954, EC 6.3.4.5). Catalysed by argininosuccinate synthase: ASS1 (129514629).
* N-(L-Arginino)succinate => Fumarate. N-(L-Arginino)succinate <=> Fumarate + L-Arginine (R01086, EC 4.3.2.1). Catalysed by argininosuccinate lyase: ASL (129519088).
* N-Acetyl-L-aspartate => N-Acetylaspartylglutamate. ATP + N-Acetyl-L-aspartate + L-Glutamate <=> ADP + Orthophosphate + N-Acetylaspartylglutamate (R10678, EC 6.3.2.41, 6.3.2.42). Catalysed by beta-citrylglutamate/N-acetylaspartylglutamate synthase: RIMKLB; N-acetylaspartylglutamate/N-acetylaspartylglutamylglutamate synthase: RIMKLA (129520538).
* N-Acetylaspartylglutamate => N-Acetyl-L-aspartate. N-Acetylaspartylglutamate + H2O <=> N-Acetyl-L-aspartate + L-Glutamate (R10687, EC 3.4.17.21). Catalysed by glutamate carboxypeptidase II (folate hydrolase 1): FOLH1 (129506820).
* N-Acetylaspartylglutamate => N-Acetylaspartylglutamylglutamate. ATP + N-Acetylaspartylglutamate + L-Glutamate <=> ADP + Orthophosphate + N-Acetylaspartylglutamylglutamate (R10693, EC 6.3.2.42). Catalysed by N-acetylaspartylglutamate/N-acetylaspartylglutamylglutamate synthase: RIMKLA.
* N-Acetylaspartylglutamylglutamate => N-Acetylaspartylglutamate. N-Acetylaspartylglutamylglutamate + H2O <=> N-Acetylaspartylglutamate + L-Glutamate (R10688, EC 3.4.17.21). Catalysed by glutamate carboxypeptidase II (folate hydrolase 1): FOLH1.

## Compounds on the reference map, across all species
Ammonia; Pyruvate; L-Glutamate; 2-Oxoglutarate; Oxaloacetate; L-Alanine; Succinate; L-Aspartate; L-Glutamine; Fumarate; L-Asparagine; Citrate; Carbamoyl phosphate; Succinate semialdehyde; 4-Aminobutanoate; D-Glucosamine 6-phosphate; D-Aspartate; N-Carbamoyl-L-aspartate; 2-Oxoglutaramate; N-Acetyl-L-aspartate; 2-Oxosuccinamate; 5-Phosphoribosylamine; N-(L-Arginino)succinate; N6-(1,2-Dicarboxyethyl)-AMP; (S)-1-Pyrroline-5-carboxylate; N-Acetylaspartylglutamate; beta-Citryl-L-glutamate; N-Acetylaspartylglutamylglutamate

This pathway is Alanine, aspartate and glutamate metabolism - Nyctereutes procyonoides (raccoon dog).
KEGG pathway npo00250
Class: Metabolism > Amino acid metabolism

## Modules complete in this genome
* GABA (gamma-Aminobutyrate) shunt (M00027)

## Related pathways
* Glycolysis / Gluconeogenesis; Citrate cycle (TCA cycle); Arginine biosynthesis; Purine metabolism; Pyrimidine metabolism; Glycine, serine and threonine metabolism; Arginine and proline metabolism; Histidine metabolism; beta-Alanine metabolism; D-Amino acid metabolism; Glutathione metabolism; Amino sugar and nucleotide sugar metabolism; Pyruvate metabolism; Glyoxylate and dicarboxylate metabolism; Butanoate metabolism; Nicotinate and nicotinamide metabolism; Pantothenate and CoA biosynthesis; Porphyrin metabolism; Nitrogen metabolism
